Serotonin receptor 4/6/7 and NR3C signaling (part 1 of 2)
Bos taurus pathway, WikiPathways WP734
This pathway was inferred from Homo sapiens pathway WP734.gpml (WP734_r137462) with a 81.0% conversion rate.
Classified as: serotonin signaling pathway; neuron

This pathway depicts the downstream signaling of serotonin via receptors 4, 6, and 7, resulting in the activation of EGR1 and NR3C1.

Proteins on this pathway have targeted assays available via the CPTAC Assay Portal

How the pathway is wired:
- HTR4 needs serotonin (Direct Regulation serotonin --+> HTR4)
- serotonin -- HTR6 (Binding HTR6 ---- serotonin; 10781004 Among the 5-HT receptor subtypes identified in the rat, 5-HT(4(a,b)), 5-HT(6) and 5-HT(7(a,b,c)) activate adenylyl cyclase (AC).; PMID 10781004)
- serotonin -- HTR7 (Binding HTR7 ---- serotonin; 14724213 During development, serotonin (5-HT) influences transcription of hippocampal GR mRNA via the 5-HT7 receptor.; PMID 14724213)
- HTR4 -- GNAS (Binding GNAS ---- HTR4; 11752209 Guanosine-5'-O-(3-[35S]thio)triphosphate binding on membranes and cAMP assays in whole cells revealed that only the h5-HT4b isoform coupled to Galphai/o-proteins in addition to its well-documented Galphas coupling. In contrast, the h5-HT4a receptor coupled only to Galphas-proteins, however, was able to trigger an increase in the intracellular calcium concentration ([Ca(2+)]i).; PMID 11752209)
- ADCY needs GNAS (Direct Regulation GNAS --+> ADCY; 10542136 The modified Gsalpha activates adenylate cyclase and leads to a dramatic increase in intracellular cAMP. 1908778 (Organ: spleen) The endogenous GTP-dependent ADP-ribosylation of Gs alpha stimulated basal adenylyl cyclase activity. 9057106 Purified type II adenylyl cyclase was stimulated by forskolin and Gs alpha, but not by protein kinase C-alpha. 8713997 (Tissue: smooth muscle) G alpha(s) and G alpha(i) stimulate and inhibit adenylyl cyclase, respectively and control cAMP formation. 9316442 PTH activation of PLC was blocked by antiserums to G alpha q-11 and activation of adenylyl cyclase by G alpha s antiserums. 7985086 (Tissue: thyroid) Activating mutations of protein Gs alpha that stimulates adenylyl cyclase are present in a subset of thyroid adenomas. 15546818 However, preincubation of Galpha(s) with GTPgammaS followed by addition of Cu(2+) or Zn(2+) did not alter the ability of Galpha(s) to stimulate AC activity.; PMID 10542136, 1908778, 9057106, 8713997, 9316442, 7985086, 15546818)
- Cyclic AMP needs ADCY (Mol Synthesis ADCY --+> Cyclic AMP; PMID 12060777, 1683468)
- PKA needs Cyclic AMP (dashed line; Regulation Cyclic AMP --+> PKA; 8382677 Ca,phospholipid-dependent (PKC) and cAMP-dependent (PKA) protein kinases phosphorylate the alpha-subunit of the Na,K-ATPase from duck salt gland with the incorporation of 0.3 and 0.5 mol 32P/mol of alpha-subunit, respectively. 8393279 The data indicate that AVP mediates its effect through a cAMP-dependent pathway involving PKA activation whose target is the G protein pathway that regulates apical epithelial Na+ channel activity.; PMID 8382677, 8393279)
- RAP1A needs PKA (Prot Modification PKA --+> RAP1A; 10217295 PKA phosphorylates Rap-1 at Ser 179 and leads to its activation.; PMID 10217295)
- ATF1 needs PKA (Prot Modification PKA --+> ATF1; 7713937 In turn, activated protein kinase A phosphorylates a number of transcription factors including cAMP response element binding protein, cAMP response element modulator, and activating transcription factor 1 ( 29 ) which bind to their respective response elements in the nucleus and result in altered patterns of gene transcription.; PMID 7713937)
- CREB1 needs PKA (ProtModification PKA --+> CREB1; 11181532 PKA is known to phosphorylate and increase the transcriptional activity of several closely related transcription factors in the bZIP family, namely cAMP response element binding protein (CREB), cAMP response element modulator (CREM), and activating transcription factor-1 (ATF-1) (reviewed in Ref. 63 ). 17464208 (CellType: macrophage, CellLineName: RAW264.7) These results indicate that PKA phosphorylates CREB and so induces VEGF gene expression.; PMID 11181532, 17464208)
- BRAF needs RAP1A (Direct Regulation RAP1A --+> BRAF; 9094716 (CellType: neural, CellLineName: PC 12) Rap1, activated by mutation or by the cAMP-dependent protein kinase PKA, is a selective activator of B-Raf and an inhibitor of Raf-1. 10976102 (CellType: fibroblast, CellLineName: Swiss 3T3) Rap1 then activates B-Raf and thereby MEK and ERK ( 38 , 53-55 ). 15572664 By recruiting a different set of adapter proteins, TrkA causes an activation of Rap-1 that stimulates B-Raf. 12855697 (Tissue: lymph, CellType: t cell) Recent studies indicate that Rap1 activates B-Raf by recruiting B-Raf to the membrane. 11950876 Rap1, a Ras-related G protein, has been reported to activate B-Raf but to inhibit Raf-1 (Vossler et al., 1997 ). 10854065 (CellType: spermatid) Moreover, in mouse spermatids, i.e., the haploid cytodifferentiating cells, a so far unidentified protein complex formed by endogenous Rap1/B-Raf/14-3-3 theta can be coimmunoprecipitated. 15064721 Our study further showed that the E1/4 cell-specific B-Raf activity was stimulated by PLC gamma and subsequent Rap1 activation.; PMID 9094716, 10976102, 15572664, 12855697, 11950876, 10854065, 15064721)
- MAP2K1 needs BRAF (Prot Modification BRAF --+> MAP2K1; 7731720 However, there has been no evidence for a direct interaction between B-Raf and Mek-1. 12218141 (CellType: neutrophil) This is consistent with other findings that C5a causes the activation of Raf-1 and B-Raf, which are upstream stimulators of MEK-1 in human neutrophils, with a peak of activation at 5 min, followed by suppressed activation thereafter ( 38 ). 15153095 In addition, MEK1/2 can be activated by B-Raf, a neuron-enriched isoform of Raf, which is in turn activated by a cAMP-responsive Ras homologue called Rap-1 [ 41 ]. 12351703 V., Calleja V., Scimeca J.-C., Filloux C., Calothy G. and Van Obberghen E. (1995) Regulation of the MAP kinases cascade in PC12 cells: B-Raf activates MEK-1 (MAP kinase or ERK kinase) and is inhibited by cAMP. 12167697 Reactions were immunoblotted as indicated. (B) The reactions were identical to those for panel A, except that recombinant WT-MEK1 activated by recombinant B-Raf in vitro was used to phosphorylate the immunoprecipitated ERKs.; PMID 7731720, 12218141, 15153095, 12351703, 12167697, 9361191)
- MAP2K2 needs BRAF (Prot Modification BRAF --+> MAP2K2; 9733801 (CellLineName: COS I) A , quantitative analysis of the interaction of Raf-1 and B-Raf with MEK-1 and MEK-2 in the yeast two-hybrid system. 12738761 Next, actions of the D2 receptor on c-Raf and B-Raf, which phosphorylate MEK1/2, were examined (Fig. 10 ).; PMID 9733801, 12738761)
- MAPK3 needs MAP2K1 (Prot Modification MAP2K1 --+> MAPK3; PMID 15657416, 9724043)
- MAPK1 needs MAP2K1 (Prot Modification MAP2K1 --+> MAPK1; PMID 9891015, 15805288)
- RPS6K needs MAPK3 (Prot Modification MAPK3 --+> RPS6K; 12562867 Insulin-stimulated MAP-2 kinase phosphorylates and activates ribosomal protein S6 kinase II. 11895866 (CellLineName: A431) Silibinin inhibits constitutive activation of MAPK/ERK1/2 in A431 cells. 9395450 ERK1/2 has been shown to phosphorylate and activate pp90 rsk , leading to phosphorylation of S6 protein and increased protein synthesis. 14715266 (Tissue: marrow, CellType: osteoblast, CellLineName: CFU-O) H(2)O(2) treatment stimulated phospholipase C-gamma1 (PLC-gamma1), extracellular signal-regulated kinase 1/2 (ERK1/2), and NF-kappaB signaling but inhibited p38 mitogen-activated protein kinase (MAPK) activation. 9039124 (Organ: umbilical vein, Tissue: smooth muscle, CellLineName: RASMCs) To further confirm the specificity of these results implicating the MAPK pathway, an antisense oligodeoxynucleotide (ODN) directed against the initiation translation site of rat ERK-1 and ERK-2 mRNA was used to suppress MAP kinase synthesis and function in rat VSMCs.; PMID 12562867, 11895866, 9395450, 14715266, 9039124)
- RPS6KA5 needs MAPK3 (Prot Modification MAPK3 --+> RPS6KA5; 12414794 ATF1 can be phosphorylated by mitogen- and stress-activated protein kinase 1 (MSK1), which is activated by EGF and ERK1/2.; PMID 12414794)
- MAPKAPK2 needs MAPK3 (Prot Modification MAPK3 --+> MAPKAPK2; 7592979 In this article we use a recombinant glutathione S -transferase (GST)-MAPKAP kinase 2-fusion protein and various mutants to study the mechanism of activation of MAPKAP kinase 2 by p44 (ERK1) and p38/40 (RK) in vitro . 10753939 The ERK1 and ERK2 activator, MEK1 , has also been observed to activate MAPKAPK2 ( 58 ).; PMID 7592979, 10753939)
- ELK4 needs MAPK3 (Prot Modification MAPK3 --+> ELK4; 9130707 Sap-1a is phosphorylated by ERK-1.; PMID 9130707)
- ELK1 needs MAPK3 (Prot Modification MAPK3 --+> ELK1; 11463794 (CellLineName: COS-7) A, phosphorylation of Elk1 by HA-ERK1 and HA-ERK1b. 12498787 Since Erk1 and Erk2 regulate transcription from the Fos serum response element (SRE) by phosphorylating the ternary complex factors Elk-1 and SAP-1 ( Treisman, 1995 ), we examined the effect of integrin ligation on the Fos SRE. 12032150 (Organ: kidney, CellLineName: Madin Darby) In the nucleus, activated ERK1/2 continuously phosphorylate Elk-1, leading to the prolonged expression of c- fos , which results in the expression of several genes such as matrix metalloproteinase (mmp)-9 ; MMP-9 activity is required for the induction of the cell motility response. 11297525 (Tissue: marrow) In addition, the activation of ERK1/2 correlated with increased activation of the downstream transcription factor Elk-1. 11782488 (Tissue: cortex, CellType: neural, CellLineName: PC 12) It was also reported that BMK1 activation is required for neurotrophin stimulation of MEF2C in both cortical neurons and PC12 cells, distinct from ERK1/2-induced activation of Elk1 and CREB transcription factors ( 30 ). 11751459 (Tissue: lymph, CellLineName: reh) On bryo 1 treatment, the activity of ERK2 (p42) rapidly increased, with ERK1 (p44) protein levels remaining constant. p44/42 immunoprecipitates from lysates of bryo 1-treated cells had increased their ability to phosphorylate the transcription factor Elk-1. 10024371 (Organ: liver, Tissue: fat, CellType: eosinophil, CellLineName: CWSV1) Induction of the SRE occurs upon formation of a ternary complex with serum response factor, p62 TCF , and the SRE. 118 ERK1/2 was shown to phosphorylate p62 TCF (also known as elk-1 or SAP-1), resulting in enhanced ternary complex formation. 119 Thus, the SRE present in the c- fos promoter may be regulated by angiotensin II??????stimulated ERK1/2 phosphorylation of p62 TCF , as shown for EGF. 119 Activation of ERK1/2 requires activation of Ras and Raf, events that are regulated by tyrosine phosphorylation.; PMID 11463794, 12498787, 12032150, 11297525, 11782488, 11751459, 10024371)
- CREB1 needs RPS6K (Prot Modification RPS6K --+> CREB1; 10098484 However, the MEK inhibitor PD98059 was not able to modulate phosphorylation of CREB at a dose that fully inhibited the phosphorylation of MAP kinase (Fig. 6b ). 10951185 (CellType: dendritic) This could occur via RSK2, a protein kinase activated by MAP kinases/ERKs, that phosphorylates CREB on its activator site serine 133 [ 43 ].; PMID 10098484, 10951185)
- EGR1 needs CREB1 (Promoter Binding CREB1 --+> EGR1; 11818496 To examine the effect of GnRH on CREB binding to the Egr-1 promoter CRE, a T3 cell were treated with or without GnRH. 7608156 We demonstrated previously that CREB constitutively binds the CRE in the egr-1 promoter (12).; PMID 11818496, 7608156)
- NR3C1 needs EGR1 (PromoterBinding EGR1 --+> NR3C1; 16303171 Differences in the DNA methylation pattern between the offspring of High and Low licking/grooming-arched-back mothers emerge over the first week of life, are reversed with cross-fostering, persist into adulthood and are associated with altered histone acetylation and transcription factor (NGFI-A) binding to the glucocorticoid receptor promoter. 15220929 These differences emerged over the first week of life, were reversed with cross-fostering, persisted into adulthood and were associated with altered histone acetylation and transcription factor (NGFI-A) binding to the GR promoter.; PMID 16303171, 15220929)
- ATF1 needs RPS6KA5 (Prot Modification RPS6KA5 --+> ATF1; PMID 12414794)
- EGR1 needs ATF1 (dashed line; Regulation ATF1 --+> EGR1; 10391889 (CellLineName: 293) We have shown that the phosphorylation of CREB and ATF1 after p38/SAPK2 activation allows their binding to the egr-1 promoter and causes a transient induction of egr-1 .; PMID 10391889)
- SRF needs MAPKAPK2 (Prot Modification MAPKAPK2 --+> SRF; 10318869 MAPKAP Kinase 2 Phosphorylates Serum Response Factor in Vitro and in Vivo * Olaf Heidenreich , Armin Neininger � ** , Gerhard Schratt , Raymund Zinck � || , Michael A. 12808055 MAPKAP kinase 2 phosphorylates serum response factor in vitro and in vivo.; PMID 10318869, 12808055)
- ATF1 needs MAPKAPK2 (Prot Modification MAPKAPK2 --+> ATF1; 10487749 MK2 phosphorylates the nuclear transcription factors CREB (Tan et al. , 1996 ; Iordanov et al. , 1997 ), ATF-1 (Tan et al. , 1996 ) and SRF (Heidenreich et al. , 1999 ), indicating a role in transcriptional regulation.; PMID 10487749)
- CREB1 needs MAPKAPK2 (Prot Modification MAPKAPK2 --+> CREB1; 11278709 PKA , PKC , CaM kinase, CK2 , MAPKAP kinase-2, p60 S6K , and p90 RSK have been reported to phosphorylate CREB . 11006268 It has been reported that MAPKAP kinase-2 phosphorylates CREB in response to fibroblast growth factor in neuroblastoma cells ( 45 ). 11123233 (CellLineName: P0) Furthermore, activation of MAPKAP kinase 2 results in activation of the transcriptional factor CREB ( 44 ) as well as HSP27 in human cells and HSP25 in bovine and murine cells ( 4 , 17 ). 9139689 (CellType: pre B) One of the downstream targets of p38 is the MAPKAP kinase-2, which can activate the transcription factors CREB and ATF-1 ( 18 ) and phosphorylate heat-shock protein hsp27 ( 19 , 20 ). 9422727 (CellLineName: 9L) Although it has been shown that MAPKAPK-2 phosphorylates CREB at Ser-133 in vitro ( 73 ), we did not observe an increase in phosphorylation of CREB by MAPKAPK-2 activated by OA HS. 10487749 MK2 phosphorylates the nuclear transcription factors CREB (Tan et al. , 1996 ; Iordanov et al. , 1997 ), ATF-1 (Tan et al. , 1996 ) and SRF (Heidenreich et al. , 1999 ), indicating a role in transcriptional regulation. 8887554 (CellLineName: sk-n-mc) We show that MAPKAP kinase-2 phosphorylates CREB at Ser133 in vitro, that the FGF- or stress-induced activation of MAPKAP kinase-2 and phosphorylation of CREB and ATF-1 are prevented by similar concentrations of the specific p38 MAP kinase inhibitor SB 203580, and that MAPKAP kinase-2 is the only detectable SB 203580-sensitive CREB kinase in SK-N-MC cell extracts.; PMID 11278709, 11006268, 11123233, 9139689, 9422727, 10487749, 8887554)
- SRF -- ELK1 (Binding ELK1 ---- SRF; 11053438 (Tissue: serum) Activation of Transcription Factor Elk1 during Thapsigargin-induced pip92 Expression-- Previous studies have shown that serum response element (SRE ) present in the pip92 promoter can interact with recombinant serum response factor (SRF ) and Elk1 proteins forming a tertiary complex ( 16 , 25 ). 11839761 (Tissue: serum) When phosphorylated by ERK2, Elk-1 forms a complex with the serum response factor and binds the serum response promoter element to enhance transcription from the c- fos promoter. 10477597 Also, they phosphorylate Elk1, which interacts with the serum response factor and participates in c- fos activation (reviewed in Refs. 18 and 19 ). 12600988 First, it has been concluded from many transfection (permanent and transient) experiments that the serum response factor-ELK1 complex, likely also including the nearby AP-1 proteins, is required for the optimal transcriptional response to growth factors and to phorbol esters (TPA ). 11245588 The three MAP kinase pathways regulate AP-1 activity both by increasing the transcription of the jun and fos genes and by phosphorylation of newly synthesized AP-1 transcription complexes. c-Fos gene transcription is activated by the cooperative interaction of Elk-1 with the serum response factor (SRF).; PMID 11053438, 11839761, 10477597, 12600988, 11245588)
- EGR1 needs SRF (Promoter Binding SRF --+> EGR1; 12554779 Our data provide the first evidence that SRF is expressed in granulosa cells and binds the Egr-1 promoter. 16903857 (Organ: hippocampal) However, SRF binding to egr1 promoter sites was constitutive.; PMID 12554779, 16903857)
- ELK4 -- SRF (Binding ELK4 ---- SRF; PMID 11846562, 11406578)
- RPS6K needs MAPK1 (Prot Modification MAPK1 --+> RPS6K; PMID 11606615, 11487632, 11259513)
- RPS6KA5 needs MAPK1 (Prot Modification MAPK1 --+> RPS6KA5; 11701463 Suppression of ERK and p38 MAPK is required to suppress the activation of MSK1. 12628924 The nuclear kinase MSK1 is activated by both ERK and p38 MAPK.; PMID 11701463, 12628924)
- MAPKAPK2 needs MAPK1 (Prot Modification MAPK1 --+> MAPKAPK2; 14688255 This co-expression system was used previously in our laboratory to activate GST-RSK CTD ( 21 ), and ERK2 has been reported to activate MK2 ( 26 ). 8995385 (CellType: leukocyte) First, LY294002, which inhibited Erk-1 and 2 but not p38, failed to inhibit MAPKAPK-2. 8900202 (CellLineName: Pam 212) MBP is an efficient substrate for ERK1 and ERK2, whereas GST-cJun (1-169) includes the activating phosphorylation sites Ser-63 and Ser-73, which have been shown to be phosphorylated by SAPK/JNK but not by ERK1, ERK2, or p38 HOG1 ( 3 ). 2 Similarly, hsp27 is an efficient substrate for MAPKAPK2, which in turn is predominantly activated by p38 HOG1, although MAPKAPK2 can also be phosphorylated in vitro by ERK1 and ERK2 ( 29 , 30 ). -- Fig. 2. 14499342 (CellType: neutrophil) ERK phosphorylated MK2 in vitro and activated MK2 in f-methionyl-leucyl-phenylalanine (FMLP)-stimulated neutrophils. 8846784 (CellLineName: KB) In contrast, full-length GST-MAPKAP kinase-2 was phosphorylated at Thr25 (and not activated) by p42 MAPK, suggesting a role for the N-terminal domain in specifying activation by RK in vivo. 10625698 (Organ: ventricle, CellType: myocyte) Activated MAPK interacts with a number of downstream targets, including the p90 ribosomal S6 kinase (p90 Rsk ) ( 19 ) and MAPK-activated protein kinase-2 (MAPKAP-K2 ) ( 20 , 21 ), which are activated by ERK1/2 and p38 MAPK , respectively. 11463795 (Tissue: skeletal muscle, CellType: adipocyte) With respect to alternative non-PLD/PA mechanisms whereby ERK could conceivably activate PKC-eta/ , it has been reported that ERK-activated MAPK-activated kinase-2 ( 34 , 35 ) and MSK-1 ( 36 ) can act like PDK-1 and/or PDK-2 and phosphorylate PKB on serine 308 and threonine 473 residues.; PMID 14688255, 8995385, 8900202, 14499342, 8846784, 10625698, 11463795)
- ELK1 needs MAPK1 (Prot Modification MAPK1 --+> ELK1; 10463587 MAP kinase (MAPK/ERK) phosphorylates Elk-1, which is part of the ternary complex factor that binds to the serum response element in the fos promotor; JNK phosphorylates c-Jun, Elk-1, and ATF-2; and p38 kinase phosphorylates both ternary-complex-factor /Elk-1 and ATF-2. 11520792 (CellType: monocyte) TCFs, such as Elk-1, Sap-1, and Fli-1, are targets of the MAPK pathway. 36 , 37 Our data indicated that phosphorylation of Elk-1 by the MEK-ERK1/2 pathway induces Egr-1 expression in LPS-stimulated monocytes and subsequent TF gene expression. 11812784 (Organ: renal, Tissue: stroma, CellType: b cell, CellLineName: JEG3) Activated ERK1/2 phosphorylated Elk-1, which involves in the induction of the growth-related genes, suggesting that stimulative effects of low-dose irradiation were mediated by ERK1/2 activation. 11090049 (Organ: umbilical vein, Tissue: smooth muscle, CellType: fibroblast) Therefore, it has been proposed that Elk1-dependent gene activation can occur independently of SRE/SRF if it can bind to the promoter efficiently. 50 This proposition is supported by the finding that the phosphorylation of Elk1 by ERK2 increases its ability to bind to DNA without interacting with SRF 54 , 55 and by the fact that Elk1 binding is facilitated in transfection experiments with a reporter gene containing multiple high-affinity Elk1 binding sites 40 , 56 or phosphorylation in its C-terminus. 55 , 57 Even though the 9E3/cCAF promoter does not contain an SRE, Elk1 binds to the Elk1 elements and activates transcription, suggesting that thrombin-induced Elk1 activation does not require cooperation with SRF.; PMID 10463587, 11520792, 11812784, 11090049)
- MAPK3 needs MAP2K2 (Prot Modification MAP2K2 --+> MAPK3; 12730329 Two upstream dual specificity enzyme kinases MEK1/MEK2 (MAPKKs) phosphorylate threonine and tyrosine residues of ERK1/2 and initiate an ultrasensitive downstream phosphorylation cascade ( 25 ). 12496361 (Tissue: nerve, CellType: neural) Activated Ras associates with Raf that phosphorylates and activates the mitogen-activated protein (MAP) kinase kinases MEK1 and MEK2, which in turn phosphorylate the MAP kinases ERK1 and ERK2. 12832465 All together, these results indicated that MEK2 is not essential for cell proliferation and ERK1/ERK2 activation in response to mitogens. 12584202 Because MEK1/2 phosphorylates and activates p42/p44MAPK, the inhibitor would be expected to inhibit the phosphorylation of p42/p44MAPK and their downstream targets. 10650934 Cells were pretreated for 30 min with 10 µM PD98059, an inhibitor of MEK1 and -2, the MAPK kinases that are responsible for activation of ERK1 and -2. 11238126 (CellLineName: AML) MEK-1/2 activation correlated with ERK-1/2 activation in 7 of 14 AML cell lines and 2 of 5 CML cell lines. 9927426 (CellType: fibroblast, CellLineName: PC 12) Both p42 and p44MAPK are activated by dual phosphorylation on a threonine and a tyrosine residue, achieved by the dual-specificity kinase MKK1/2. 11983682 (Organ: hippocampal, CellType: neural) Hippocampal neurons were treated with UO126, an inhibitor of MEK1 and MEK2, which can activate ERK1 and ERK2.; PMID 12730329, 12496361, 12832465, 12584202, 10650934, 11238126, 9927426, 11983682)
- MAPK1 needs MAP2K2 (Prot Modification MAP2K2 --+> MAPK1; 12225966 (Tissue: muscle) We have recently reported that inhibition of muscle MAPKK1/2 (MEK1/2) abolishes isoproterenol-stimulated NKCC activity and ERK1/2 phosphorylation ( 31 ). 12393899 (Tissue: cortex, CellType: neural) To inhibit the ERK1/2 pathway, we applied PD98059, an inhibitor of MKK1 and MKK2 ( 30 ), which are upstream kinases that phosphorylate and activate ERK1/2.; PMID 12225966, 12393899)